Organism: Maribacter ulvicola. Proteins placed by automatic annotation (unreviewed entries).

Sub-pathway: 4-methyl-5-(2-phosphoethyl)-thiazole from 5-(2-hydroxyethyl)-4-methylthiazole
Step 1 of 1: hydroxyethylthiazole kinase (EC 2.7.1.50). Genes: thiM (SAMN05421797_102417, A0A1N6UP95)
  5-(2-hydroxyethyl)-4-methylthiazole + ATP = 4-methyl-5-(2-phosphooxyethyl)-thiazole + ADP + H(+) [RHEA:24212]

Sub-pathway: thiamine phosphate from 4-amino-2-methyl-5-diphosphomethylpyrimidine and 4-methyl-5-(2-phosphoethyl)-thiazole
Step 1 of 1: thiamine phosphate synthase (EC 2.5.1.3). Genes: thiE (SAMN05421797_102418, A0A1N6UPD4)
  4-methyl-5-(2-phosphooxyethyl)-thiazole + 4-amino-2-methyl-5-(diphosphooxymethyl)pyrimidine + H(+) = thiamine phosphate + diphosphate [RHEA:22328]
  2-[(2R,5Z)-2-carboxy-4-methylthiazol-5(2H)-ylidene]ethyl phosphate + 4-amino-2-methyl-5-(diphosphooxymethyl)pyrimidine + 2 H(+) = thiamine phosphate + CO2 + diphosphate [RHEA:47844]
  2-(2-carboxy-4-methylthiazol-5-yl)ethyl phosphate + 4-amino-2-methyl-5-(diphosphooxymethyl)pyrimidine + 2 H(+) = thiamine phosphate + CO2 + diphosphate [RHEA:47848]
Step 1 of 1: thiamine phosphate synthase (EC 2.5.1.3). Genes: thiE (SAMN05421797_102296, A0A1N6UCR2)
  4-methyl-5-(2-phosphooxyethyl)-thiazole + 4-amino-2-methyl-5-(diphosphooxymethyl)pyrimidine + H(+) = thiamine phosphate + diphosphate [RHEA:22328]
  2-(2-carboxy-4-methylthiazol-5-yl)ethyl phosphate + 4-amino-2-methyl-5-(diphosphooxymethyl)pyrimidine + 2 H(+) = thiamine phosphate + CO2 + diphosphate [RHEA:47848]
  2-[(2R,5Z)-2-carboxy-4-methylthiazol-5(2H)-ylidene]ethyl phosphate + 4-amino-2-methyl-5-(diphosphooxymethyl)pyrimidine + 2 H(+) = thiamine phosphate + CO2 + diphosphate [RHEA:47844]

Sub-pathway: thiamine diphosphate from thiamine phosphate
Step 1 of 1: thiamine-phosphate kinase (EC 2.7.4.16). Genes: thiL (SAMN05421797_101556, A0A1N6PQP0)
  thiamine phosphate + ATP = thiamine diphosphate + ADP [RHEA:15913]

Not placed at a step:
Member: phosphomethylpyrimidine synthase (EC 4.1.99.17). Genes: thiC (SAMN05421797_102293, A0A1N6UCM0)
  5-amino-1-(5-phospho-beta-D-ribosyl)imidazole + S-adenosyl-L-methionine = 4-amino-2-methyl-5-(phosphooxymethyl)pyrimidine + CO + 5'-deoxyadenosine + formate + L-methionine + 3 H(+) [RHEA:24840]
Member: thiazole synthase (EC 2.8.1.10). Genes: thiG (SAMN05421797_102297, A0A1N6UD40)
  [ThiS sulfur-carrier protein]-C-terminal-Gly-aminoethanethioate + 2-iminoacetate + 1-deoxy-D-xylulose 5-phosphate = [ThiS sulfur-carrier protein]-C-terminal Gly-Gly + 2-[(2R,5Z)-2-carboxy-4-methylthiazol-5(2H)-ylidene]ethyl phosphate + 2 H2O + H(+) [RHEA:26297]
Member: aminopyrimidine aminohydrolase (EC 3.5.99.2). Genes: SAMN05421797_102419 (A0A1N6UPJ9)
  4-amino-5-aminomethyl-2-methylpyrimidine + H2O = 4-amino-5-hydroxymethyl-2-methylpyrimidine + NH4(+) [RHEA:31799]
  thiamine + H2O = 5-(2-hydroxyethyl)-4-methylthiazole + 4-amino-5-hydroxymethyl-2-methylpyrimidine + H(+) [RHEA:17509]

Pathway: thiamine diphosphate biosynthesis (cofactor biosynthesis) in Maribacter ulvicola.
